Protein pupylation in Corynebacterium mycetoides

Class: Protein modification. Proteins placed by automatic annotation (unreviewed entries).

Other members. Genes: pafA (SAMN04488535_0528, A0A1G9MB38)
